DNA replication in Achromobacter pestifer

Class: Genetic information processing. Proteins placed by automatic annotation (unreviewed entries).

Member: ribonucleoside-diphosphate reductase (EC 1.17.4.1). Genes: nrdB (LMG3431_05400, A0A6S6ZWJ8), LMG3431_05399 (A0A6S6ZYF5), FOC84_09330 (A0A7D4E0G0), FOC84_09335 (A0A7D4E3I2)
  a 2'-deoxyribonucleoside 5'-diphosphate + [thioredoxin]-disulfide + H2O = a ribonucleoside 5'-diphosphate + [thioredoxin]-dithiol [RHEA:23252]
